Organism: Paenibacillus rhizophilus. Proteins placed by automatic annotation (unreviewed entries).

Sub-pathway: 5-phospho-alpha-D-ribose 1-diphosphate from D-ribose 5-phosphate (route I)
Step 1 of 1: ribose-phosphate diphosphokinase (EC 2.7.6.1). Genes: prs (EH198_22220, A0A3N9NYL3), prs (EH198_13730, A0A3N9P673)
  D-ribose 5-phosphate + ATP = 5-phospho-alpha-D-ribose 1-diphosphate + AMP + H(+) [RHEA:15609]

Not placed at a step:
Member: phosphopentomutase (EC 5.4.2.7). Genes: deoB (EH198_21610, A0A3N9P0G1)
  2-deoxy-alpha-D-ribose 1-phosphate = 2-deoxy-D-ribose 5-phosphate [RHEA:27658]
  alpha-D-ribose 1-phosphate = D-ribose 5-phosphate [RHEA:18793]

Pathway: 5-phospho-alpha-D-ribose 1-diphosphate biosynthesis (metabolic intermediate biosynthesis) in Paenibacillus rhizophilus.
